D-tagatose 6-phosphate degradation in Halolactibacillus alkaliphilus

Class: Carbohydrate metabolism. Proteins placed by automatic annotation (unreviewed entries).

Sub-pathway: D-glyceraldehyde 3-phosphate and glycerone phosphate from D-tagatose 6-phosphate
Step 1 of 2: tagatose-6-phosphate kinase (EC 2.7.1.144). Genes: lacC (HAL01_00940, A0A511WWY4), fruK (HAL01_13060, A0A511X1L3)
  D-tagatofuranose 6-phosphate + ATP = D-tagatofuranose 1,6-bisphosphate + ADP + H(+) [RHEA:12420]
